Lipid metabolism > glycerolipid biosynthesis > phosphatidate > endoplasmic reticulum phosphatidate biosynthesis > lysophosphatidate acyltransferase (LPAT)
Solanum lycopersicum, MapMan bin assignment (PLAZA 5.0)

Identifier: 5.2.1.2.4
Parent bin: Lipid metabolism > glycerolipid biosynthesis > phosphatidate > endoplasmic reticulum phosphatidate biosynthesis

Genes assigned to this bin (5):
LOC101249615, LOC101261177, Solyc04g079880.4, LOC101261466, LOC101251846
